Inorganic Ion Transport and Metabolism in Microbacterium pygmaeum DSM 23142
Subsystem of EMBL GEMs Microbacterium pygmaeum DSM 23142, a genome-scale metabolic model of Microbacterium pygmaeum DSM 23142. It holds 21 reactions and 14 genes.
The model file names no subsystems; reactions are grouped by the subsystem or pathway that their identifiers have in BiGG, VMH, KEGG or MetaCyc, so a group may be only a fragment of its pathway.

- Co2+ [cytosol] + H+ [periplasm] => H+ [cytosol] + Co2+ [periplasm]. Cobalt (Co+2) transport out via proton antiport (periplasm), encoded by WP_091487667.1 or WP_091489504.1.
- Enterochelin + UDPglucose => H+ + UDP + Enterobactin monoglycosylated in the cytosol. Glycosyl transferase, no gene assigned.
- UDPglucose + Enterobactin monoglycosylated => H+ + UDP + Salmochelin-S4 in the cytosol. Glycosyl transferase, no gene assigned.
- Reduced FMN + Methanesulfonate + O2 => Formaldehyde + FMN + H+ + H2O + Sulfite in the cytosol. FMNH2-dependent monooxygenase (methanesulfonate) (EC 1.14.14.5), encoded by WP_091489064.1.
- Enterochelin [periplasm] + H+ [periplasm] => H+ [cytosol] + Enterochelin [extracellular space]. Enterochelin transport (secretion periplasm), encoded by WP_091488609.1.
- Potassium [cytosol] + H+ [periplasm] => H+ [cytosol] + Potassium [periplasm]. Potassium transport out via proton antiport (periplasm), encoded by WP_091488360.1.
- ATP [cytosol] + H2O [cytosol] + Magnesium [periplasm] => ADP [cytosol] + H+ [cytosol] + Magnesium [cytosol] + Phosphate [cytosol]. Magnesium (Mg+2) ABC transporter (ubtake, periplasm) (EC 3.6.3.2), encoded by WP_091489369.1.
- Sodium [cytosol] + 2 H+ [periplasm] => 2 H+ [cytosol] + Sodium [periplasm]. Sodium proton antiporter (H:NA is 2) (periplasm), encoded by WP_091487832.1.
- Sodium [cytosol] + H+ [periplasm] => H+ [cytosol] + Sodium [periplasm]. Sodium transport out via proton antiport (cytoplasm to periplasm), encoded by WP_091488360.1.
- Ammonium [periplasm] <=> Ammonium [cytosol]. Ammonia reversible transport (periplasm), spontaneous (no gene).
- O2 [periplasm] <=> O2 [cytosol]. O2 transport via diffusion (periplasm), spontaneous (no gene).
- H+ [periplasm] + Salmochelin-S4 [periplasm] => H+ [cytosol] + Salmochelin-S4 [extracellular space]. Salmochelin S4 transport secretion periplasm, no gene assigned.
- Fe2+ [periplasm] + H+ [periplasm] => Fe2+ [cytosol] + H+ [cytosol]. Iron (II) transport in via proton symport (periplasm), encoded by WP_091486187.1.
- Fe2+ [cytosol] + H+ [periplasm] => H+ [cytosol] + Fe2+ [periplasm]. Iron (Fe+2) transport out via proton antiport (periplasm), encoded by WP_091487667.1.
- 4 Fe2+ + 4 H+ + O2 => 4 Fe3+ + 2 H2O in the periplasm. Ferroxidase (EC 1.16.3.1), no gene assigned.
- Mn2+ [cytosol] + H+ [periplasm] => H+ [cytosol] + Mn2+ [periplasm]. Manganese (Mn+2) transport out via proton antiport (periplasm), encoded by WP_091487667.1 or WP_091489504.1.
- ATP [cytosol] + H2O [cytosol] + Mn2+ [periplasm] => ADP [cytosol] + H+ [cytosol] + Mn2+ [cytosol] + Phosphate [cytosol]. Manganese Mn2 transport via ABC system periplasm (EC 3.6.3.35), encoded by WP_091485823.1 and WP_091490208.1 and WP_091493167.1.
- Nickel [cytosol] + H+ [periplasm] => H+ [cytosol] + Nickel [periplasm]. Nickle (Ni+2) transport out via proton antiport (periplasm), encoded by WP_091487667.1 or WP_091489504.1.
- ATP [cytosol] + H2O [cytosol] + Nickel [periplasm] => ADP [cytosol] + H+ [cytosol] + Nickel [cytosol] + Phosphate [cytosol]. Nickel transport via ABC system (uptake, periplasm) (EC 3.6.3.24), encoded by WP_091492692.1 and WP_091492698.1 and WP_091492701.1.
- Zinc [cytosol] + H+ [periplasm] => H+ [cytosol] + Zinc [periplasm]. Zinc (Zn+2) transport out via proton antiport (periplasm), encoded by WP_091487667.1 or WP_091489504.1.
- ATP [cytosol] + H2O [cytosol] + Zinc [periplasm] => ADP [cytosol] + H+ [cytosol] + Phosphate [cytosol] + Zinc [cytosol]. Zinc (Zn+2) transport via ABC system (periplasm) (EC 3.6.3.5), encoded by WP_091485823.1 and WP_091490208.1 and WP_091493167.1.

Genes: WP_091487667.1, WP_091489504.1, WP_091489064.1, WP_091486187.1, WP_091488609.1, WP_091488360.1, WP_091489369.1, WP_091485823.1, WP_091490208.1, WP_091493167.1, WP_091487832.1, WP_091492692.1, WP_091492698.1, WP_091492701.1